Pathway: Streptomycin biosynthesis - Pedobacter heparinus
KEGG pathway phe00521
Organism: Pedobacter heparinus (Prokaryotes > Bacteria > Bacteroidota > Pedobacter)
Derived from the reference map by orthology, which does not show that the pathway is active here.
Class: Metabolism > Biosynthesis of other secondary metabolites

Streptomycin is an aminocyclitol-aminoglycoside antibiotic produced by Streptomyces griseus. Streptomycin consists of aminocyclitol (streptidine), 6-deoxyhexose (streptose), and N-methyl-L-glucosamine moieties, which are formed by independent biosynthetic pathways. All of the moieties are derived from D-glucose. The streptidine moiety is synthesized via myo-inositol, which is then oxidized at C-1 and transaminated to give scyllo-inosamine. After phosphorylation, the compound is transamidinated by arginine. The same procedure is repeated at the C-3 position. The streptose moiety is made from D-glucose via a dTDP-glucose pathway. The exact biosynthetic route for the N-methyl-L-glucosamine moiety is unknown, though the biosynthetic gene cluster have been proposed.

dTDP-L-Rha biosynthesis, Glc-1P => dTDP-L-Rha (module M00793, complete in this genome)
Step 1: D-Glucose 1-phosphate => dTDP-glucose. dTTP + D-Glucose 1-phosphate <=> Diphosphate + dTDP-glucose (R02328, EC 2.7.7.24). Catalysed by glucose-1-phosphate thymidylyltransferase: Phep_4022.
Step 2: dTDP-glucose => dTDP-4-oxo-6-deoxy-D-glucose. dTDP-glucose <=> dTDP-4-oxo-6-deoxy-D-glucose + H2O (R06513, EC 4.2.1.46). Catalysed by dTDP-glucose 4,6-dehydratase: Phep_3611, Phep_3614, Phep_3924.
Step 3: dTDP-4-oxo-6-deoxy-D-glucose <=> dTDP-4-dehydro-beta-L-rhamnose (R06514, EC 5.1.3.13). Catalysed by dTDP-4-dehydrorhamnose 3,5-epimerase: Phep_0361.
Step 4: dTDP-4-dehydro-beta-L-rhamnose => dTDP-L-rhamnose. dTDP-L-rhamnose + NADP+ <=> dTDP-4-dehydro-beta-L-rhamnose + NADPH + H+ (R02777, EC 1.1.1.133). Catalysed by dTDP-4-dehydrorhamnose reductase: Phep_3917, Phep_3414.

Further reactions
  D-Glucose 1-phosphate <=> D-Glucose 6-phosphate (R08639, EC 5.4.2.2). Catalysed by phosphoglucomutase: Phep_2334.
  1D-myo-Inositol 3-phosphate => myo-Inositol. 1D-myo-Inositol 3-phosphate + H2O <=> myo-Inositol + Orthophosphate (R01187, EC 3.1.3.25). Catalysed by myo-inositol-1(or 4)-monophosphatase: Phep_2935.
  myo-Inositol => 2,4,6/3,5-Pentahydroxycyclohexanone. myo-Inositol + NAD+ <=> 2,4,6/3,5-Pentahydroxycyclohexanone + NADH + H+ (R01183, EC 1.1.1.18). Catalysed by myo-inositol 2-dehydrogenase / D-chiro-inositol 1-dehydrogenase: Phep_1134.
  D-Glucose => D-Glucose 6-phosphate. ATP + D-Glucose <=> ADP + D-Glucose 6-phosphate (R00299, EC 2.7.1.2). Catalysed by glucokinase: Phep_0679, Phep_2823.

Compounds on the reference map, across all species
D-Glucose; D-Glucose 6-phosphate; D-Glucose 1-phosphate; myo-Inositol; Streptomycin; dTDP-4-dehydro-beta-L-rhamnose; 2,4,6/3,5-Pentahydroxycyclohexanone; dTDP-glucose; Streptidine 6-phosphate; Streptomycin 6-phosphate; 1-Amino-1-deoxy-scyllo-inositol; Dihydrostreptomycin 6-phosphate; 1-Amino-1-deoxy-scyllo-inositol 4-phosphate; 1-Guanidino-1-deoxy-scyllo-inositol 4-phosphate; 1D-1-Guanidino-3-amino-1,3-dideoxy-scyllo-inositol; dTDP-L-rhamnose; dTDP-L-dihydrostreptose; 1D-myo-Inositol 3-phosphate; 1-Guanidino-1-deoxy-scyllo-inositol; 1D-1-Guanidino-1-deoxy-3-dehydro-scyllo-inositol; O-(1->4)-alpha-L-Dihydrostreptosyl-streptidine 6-phosphate; NDP-N-methyl-L-glucosamine; N1-Amidinostreptamine 6-phosphate; dTDP-4-oxo-6-deoxy-D-glucose

Modules complete in this genome
  dTDP-L-Rha biosynthesis, Glc-1P => dTDP-L-Rha (M00793)

Related pathways
  Polyketide sugar unit biosynthesis
